Arginine and proline metabolism - Blastomyces gilchristii
KEGG pathway bgh00330
Organism: Blastomyces gilchristii (Eukaryotes > Fungi > Ascomycetes > Eurotiomycetes)
Derived from the reference map by orthology, which does not show that the pathway is active here.
Class: Metabolism > Amino acid metabolism

Proline biosynthesis, glutamate => proline (module M00015, complete in this genome)
1. L-Glutamate => L-Glutamyl 5-phosphate. ATP + L-Glutamate <=> ADP + L-Glutamyl 5-phosphate (R00239, EC 2.7.2.11). Catalysed by glutamate 5-kinase: BDBG_09517.
2. L-Glutamyl 5-phosphate => L-Glutamate 5-semialdehyde. L-Glutamate 5-semialdehyde + Orthophosphate + NADP+ <=> L-Glutamyl 5-phosphate + NADPH + H+ (R03313, EC 1.2.1.41). Catalysed by glutamate-5-semialdehyde dehydrogenase: BDBG_04823.
3. L-Glutamate 5-semialdehyde <=> (S)-1-Pyrroline-5-carboxylate. L-Glutamate 5-semialdehyde <=> (S)-1-Pyrroline-5-carboxylate + H2O (R03314). Non-enzymatic.
4. (S)-1-Pyrroline-5-carboxylate <=> L-Proline. L-Proline + NADP+ <=> (S)-1-Pyrroline-5-carboxylate + NADPH + H+ (R01251, EC 1.5.1.2). Catalysed by pyrroline-5-carboxylate reductase: BDBG_05669.

Polyamine biosynthesis, arginine => ornithine => putrescine (module M00134, complete in this genome)
1. L-Arginine => L-Ornithine. L-Arginine + H2O <=> L-Ornithine + Urea (R00551, EC 3.5.3.1). Catalysed by arginase: BDBG_06295.
2. L-Ornithine => Putrescine. L-Ornithine <=> Putrescine + CO2 (R00670, EC 4.1.1.17). Catalysed by ornithine decarboxylase: BDBG_02390.

Proline metabolism (module M00972, partly present)
1. L-Ornithine <=> L-Glutamate 5-semialdehyde. L-Ornithine + 2-Oxoglutarate <=> L-Glutamate 5-semialdehyde + L-Glutamate (R00667, EC 2.6.1.13). Catalysed by ornithine--oxo-acid transaminase: BDBG_07339.
2. L-Glutamate 5-semialdehyde <=> (S)-1-Pyrroline-5-carboxylate. L-Glutamate 5-semialdehyde <=> (S)-1-Pyrroline-5-carboxylate + H2O (R03314). Non-enzymatic.
3. (S)-1-Pyrroline-5-carboxylate <=> L-Proline. L-Proline + NAD+ <=> (S)-1-Pyrroline-5-carboxylate + NADH + H+ (R01248, EC 1.5.1.2). Catalysed by pyrroline-5-carboxylate reductase: BDBG_05669. Alternatively: Reaction R01251 (BDBG_05669), as in step 4 of module M00015.
4. L-Proline => (S)-1-Pyrroline-5-carboxylate. Reaction R01253. No gene is listed for this step.

Polyamine biosynthesis, arginine => agmatine => putrescine => spermidine (module M00133, partly present)
1. L-Arginine => Agmatine. Reaction R00566. No gene is listed for this step.
2. Agmatine => Putrescine. Reaction R01157. No gene is listed for this step.
3. New starting compound: S-Adenosyl-L-methionine => S-Adenosylmethioninamine. S-Adenosyl-L-methionine + H+ <=> S-Adenosylmethioninamine + CO2 (R00178, EC 4.1.1.50). Catalysed by S-adenosylmethionine decarboxylase: BDBG_01344.
4. S-Adenosylmethioninamine + Putrescine => Spermidine. S-Adenosylmethioninamine + Putrescine <=> 5'-Methylthioadenosine + Spermidine (R01920, EC 2.5.1.16). Catalysed by spermidine synthase: BDBG_07869.

Further reactions
* N4-Acetylaminobutanal => 4-Acetamidobutanoate. N4-Acetylaminobutanal + NAD+ + H2O <=> 4-Acetamidobutanoate + NADH + H+ (R05050, EC 1.2.1.3). Catalysed by aldehyde dehydrogenase (NAD+): BDBG_00510, BDBG_01644.
* L-Glutamate 5-semialdehyde => L-Glutamate. L-Glutamate 5-semialdehyde + NADP+ + H2O <=> L-Glutamate + NADPH + H+ (R13148, EC 1.2.1.88). Catalysed by 1-pyrroline-5-carboxylate dehydrogenase: BDBG_00239, BDBG_01661.
* 4-Guanidinobutanamide => 4-Guanidinobutanoate. 4-Guanidinobutanamide + H2O <=> 4-Guanidinobutanoate + Ammonia (R03180, EC 3.5.1.4). Catalysed by amidase: BDBG_02145, BDBG_02724, BDBG_03036, BDBG_03399, BDBG_06068, BDBG_07941, BDBG_09394, BDBG_17242.
* 4-Aminobutyraldehyde => 4-Aminobutanoate. 4-Aminobutyraldehyde + NADP+ + H2O <=> 4-Aminobutanoate + NADPH + H+ (R01986, EC 1.2.1.3). Catalysed by aldehyde dehydrogenase (NAD+): BDBG_00510, BDBG_01644.
* 4-Aminobutyraldehyde => 4-Aminobutanoate. 4-Aminobutyraldehyde + NAD+ + H2O <=> 4-Aminobutanoate + NADH + H+ (R02549, EC 1.2.1.3). Catalysed by aldehyde dehydrogenase (NAD+): BDBG_00510, BDBG_01644.
* Creatinine => N-Methylhydantoin. Creatinine + H2O <=> N-Methylhydantoin + Ammonia (R02922, EC 3.5.4.21). Catalysed by cytosine/creatinine deaminase: BDBG_09012.
* L-Glutamate 5-semialdehyde => L-Glutamate. L-Glutamate 5-semialdehyde + NAD+ + H2O <=> L-Glutamate + NADH + H+ (R00245, EC 1.2.1.88). Catalysed by 1-pyrroline-5-carboxylate dehydrogenase: BDBG_00239, BDBG_01661.
* (S)-1-Pyrroline-5-carboxylate => L-Glutamate. (S)-1-Pyrroline-5-carboxylate + NAD+ + 2 H2O <=> L-Glutamate + NADH + H+ (R00707, EC 1.2.1.88). Catalysed by 1-pyrroline-5-carboxylate dehydrogenase: BDBG_00239, BDBG_01661.
* L-1-Pyrroline-3-hydroxy-5-carboxylate => Hydroxyproline. Hydroxyproline + NAD+ <=> L-1-Pyrroline-3-hydroxy-5-carboxylate + NADH + H+ (R03291, EC 1.5.1.2). Catalysed by pyrroline-5-carboxylate reductase: BDBG_05669.
* L-1-Pyrroline-3-hydroxy-5-carboxylate => Hydroxyproline. Hydroxyproline + NADP+ <=> L-1-Pyrroline-3-hydroxy-5-carboxylate + NADPH + H+ (R03293, EC 1.5.1.2). Catalysed by pyrroline-5-carboxylate reductase: BDBG_05669.
* L-4-Hydroxyglutamate semialdehyde => L-erythro-4-Hydroxyglutamate. L-erythro-4-Hydroxyglutamate + NADH + H+ <=> L-4-Hydroxyglutamate semialdehyde + NAD+ + H2O (R05051, EC 1.2.1.88). Catalysed by 1-pyrroline-5-carboxylate dehydrogenase: BDBG_00239, BDBG_01661.
* L-erythro-4-Hydroxyglutamate => (4R)-4-Hydroxy-2-oxoglutarate. L-erythro-4-Hydroxyglutamate + 2-Oxoglutarate <=> (4R)-4-Hydroxy-2-oxoglutarate + L-Glutamate (R05052, EC 2.6.1.1). Catalysed by aspartate aminotransferase, cytoplasmic: BDBG_05525, BDBG_06958; aspartate aminotransferase, mitochondrial: BDBG_02317.
* (4R)-4-Hydroxy-2-oxoglutarate => Glyoxylate + Pyruvate. (4R)-4-Hydroxy-2-oxoglutarate <=> Pyruvate + Glyoxylate (R00471, EC 4.1.3.16). Catalysed by 4-hydroxy-2-oxoglutarate aldolase: BDBG_00749, BDBG_02384, BDBG_03560.
* L-1-Pyrroline-3-hydroxy-5-carboxylate => L-erythro-4-Hydroxyglutamate. L-1-Pyrroline-3-hydroxy-5-carboxylate + NAD+ + 2 H2O <=> L-erythro-4-Hydroxyglutamate + NADH + H+ (R04444, EC 1.2.1.88). Catalysed by 1-pyrroline-5-carboxylate dehydrogenase: BDBG_00239, BDBG_01661.
* L-1-Pyrroline-3-hydroxy-5-carboxylate => L-erythro-4-Hydroxyglutamate. L-1-Pyrroline-3-hydroxy-5-carboxylate + NADP+ + 2 H2O <=> L-erythro-4-Hydroxyglutamate + NADPH + H+ (R04445, EC 1.2.1.88). Catalysed by 1-pyrroline-5-carboxylate dehydrogenase: BDBG_00239, BDBG_01661.
* D-Proline => 1-Pyrroline-2-carboxylate. D-Proline + Oxygen <=> 1-Pyrroline-2-carboxylate + Hydrogen peroxide (R02894, EC 1.4.3.3). Catalysed by D-amino-acid oxidase: BDBG_01055, BDBG_06928.

Other genes on the map
* BDBG_08038: agmatinase [K25365; EC 3.5.3.7, 3.5.3.10]
* BDBG_00738: agmatinase [K25365; EC 3.5.3.7, 3.5.3.10]

Modules complete in this genome
* Polyamine biosynthesis, arginine => ornithine => putrescine (M00134)
* Proline biosynthesis, glutamate => proline (M00015)
